Slc6a5
Organism: Rattus norvegicus (translated from human by orthology)
Evidence: text mining, prediction, high-throughput screens or automatic expansion of pathway diagrams; not curated as such by hand
Identifier: P58295
Protein name: Sodium- and chloride-dependent glycine transporter 2

Text-mined or predicted regulation:
Transcription factors without a cited paper, each regulates transcription of Slc6a5: A0A8I5ZMQ8, E2f4 [PAZAR, DoRothEA confidence D]